# Photosynthesis > photophosphorylation > photosystem II > PS-II complex > component PsbH

Organism: Oryza sativa Kitaake
Source: MapMan bin assignment (PLAZA 5.0)

Genes assigned to this bin (1):
- OsKitaake09g013332

Identifier: 1.1.1.2.3
Parent bin: Photosynthesis > photophosphorylation > photosystem II > PS-II complex
